Regulon: Sobic.003G034300 targets
Species: Sorghum bicolor
Database: PlantRegMap
Method: promoter motif matches that lie in conserved elements or pass the FunTFBS conservation filter

Targets with a functional binding site (FunTFBS) (21):
Sobic.001G161100 Sobic.001G228300 Sobic.001G251700 Sobic.001G251750 Sobic.001G373800 Sobic.002G354800 Sobic.002G383050 Sobic.003G045100 Sobic.003G226600 Sobic.003G328600 Sobic.004G091500 Sobic.004G221900 Sobic.004G288700 Sobic.005G003700 Sobic.005G086250 Sobic.006G180000 Sobic.006G181600 Sobic.006G241350 Sobic.006G255200 Sobic.007G035700 Sobic.007G203200

Targets with a motif in a conserved element (87):
Sobic.006G266000, Sobic.001G407800, Sobic.002G131300, Sobic.001G503500, Sobic.008G111500, Sobic.004G012400, Sobic.K032400, Sobic.003G252100, Sobic.001G293800, Sobic.006G099800, Sobic.003G345400, Sobic.010G019200, Sobic.003G434600, Sobic.008G010100, Sobic.001G512500, Sobic.001G179680, Sobic.004G089901, Sobic.003G353600, Sobic.008G148400, Sobic.004G252850, Sobic.009G163500, Sobic.009G030200, Sobic.008G059000, Sobic.003G218700, Sobic.004G130400,
Sobic.002G211501, Sobic.004G190700, Sobic.002G089900, Sobic.001G217000, Sobic.010G233800, Sobic.006G157700, Sobic.007G225200, Sobic.003G148800, Sobic.003G114100, Sobic.006G027900, Sobic.004G094150, Sobic.007G031700, Sobic.002G258300, Sobic.005G206400, Sobic.006G151600, Sobic.007G148200, Sobic.009G058400, Sobic.003G267100, Sobic.004G017200, Sobic.001G332700, Sobic.004G200700, Sobic.006G220500, Sobic.004G328300, Sobic.005G130600, Sobic.006G223400,
Sobic.008G176666, Sobic.010G227400, Sobic.004G035400, Sobic.003G215800, Sobic.001G254700, Sobic.002G032700, Sobic.003G091500, Sobic.002G127550, Sobic.004G011100, Sobic.003G434900, Sobic.003G048000, Sobic.009G027550, Sobic.006G192000, Sobic.001G499600, Sobic.008G096700, Sobic.001G215100, Sobic.010G229300, Sobic.010G253901, Sobic.003G138000, Sobic.009G136500, Sobic.010G156800, Sobic.001G386200, Sobic.006G217200, Sobic.001G370200, Sobic.006G091700,
Sobic.007G179800, Sobic.009G032600, Sobic.004G200200, Sobic.008G034200, Sobic.001G219300, Sobic.001G054800, Sobic.007G148500, Sobic.001G104050, Sobic.006G117900, Sobic.004G317900, Sobic.002G160901, Sobic.009G064000
